1,2-propanediol degradation in Rhodopirellula bahusiensis

Class: Polyol metabolism. Proteins placed by automatic annotation (unreviewed entries).

Member: phosphate propanoyltransferase (EC 2.3.1.222). Genes: CEE69_29660 (A0A2G1VZ95)
  propanoyl-CoA + phosphate = propanoyl phosphate + CoA [RHEA:28046]
